Arcobacter nitrofigilis DSM 7299
================================

Carbohydrate-active enzymes of this genome, by CAZy family (locus or protein name [GenBank protein]).
Taxonomy ID: 572480
Lineage: cellular organisms; Bacteria; Pseudomonadati; Campylobacterota; Epsilonproteobacteria; Campylobacterales; Arcobacteraceae; Arcobacter; Arcobacter nitrofigilis
Glycoside Hydrolases (GH) in 9 proteins; GlycosylTransferases (GT) in 22 proteins; Polysaccharide Lyases (PL) in 1 proteins; Carbohydrate Esterases (CE) in 1 proteins; Carbohydrate-Binding Modules (CBM) in 1 proteins

GH13
  Arnit_0212 [ADG91878.1]
GH17+GT2
  Arnit_2029 [ADG93683.1]
GH23
  Arnit_0601 [ADG92266.1]
  Arnit_1723 [ADG93377.1]
GH23+CBM50+CBM50
  Arnit_1957 [ADG93611.1]
GH24
  Arnit_1697 [ADG93351.1]
GH102
  Arnit_2897 [ADG94545.1]
GH103
  Arnit_1326 [ADG92984.1]
GHnc
  Arnit_0224 [ADG91890.1]
GT2
  Arnit_2325 [ADG93976.1]
  Arnit_2250 [ADG93901.1]
GT4
  Arnit_2248 [ADG93899.1]
  Arnit_2542 [ADG94191.1]
  Arnit_3035 [ADG94683.1]
  Arnit_2238 (fragment) [ADG93890.1]
  Arnit_2240 [ADG93892.1]
  Arnit_2545 [ADG94194.1]
  Arnit_2550 [ADG94199.1]
GT9
  Arnit_2239 [ADG93891.1]
  Arnit_2245 [ADG93896.1]
  Arnit_2249 [ADG93900.1]
  Arnit_2252 [ADG93903.1]
GT19
  Arnit_3004 [ADG94652.1]
GT28
  Arnit_2637 [ADG94285.1]
GT51
  Arnit_2630 [ADG94278.1]
GT81
  Arnit_0211 [ADG91877.1]
GT119
  Arnit_1405 [ADG93063.1]
  Arnit_2638 [ADG94286.1]
GTnc
  Arnit_2246 [ADG93897.1]
  Arnit_2949 [ADG94597.1]
PL18
  Arnit_2109 [ADG93763.1]
CE11
  Arnit_0476 [ADG92141.1]